Pentose phosphate pathway in Aristophania vespae DM15PD

Genome GCF_022459015.1 (Alphaproteobacteria); 7 of 8 orthologous groups present.

- Zwf, Glucose-6-phosphate dehydrogenase (COG0364; EC 1.1.1.49): DM15PD_RS01970 (WP_160618814.1, 490 aa)
- Pgl, 6-phosphogluconolactonase (COG0363; EC 3.1.1.31): DM15PD_RS04200 (WP_160619168.1, 245 aa), DM15PD_RS07610 (WP_272915543.1, 245 aa)
- Rpe, Ribulose-5-phosphate 3-epimerase (COG0036; EC 5.1.3.1): DM15PD_RS06105 (WP_272915390.1, 217 aa)
- RpiA, Ribose 5-phosphate isomerase A (COG0120; EC 5.3.1.6): DM15PD_RS07615 (WP_272915544.1, 228 aa)
- RpiB, Ribose 5-phosphate isomerase B (COG0698; EC 5.3.1.6): DM15PD_RS07230 (WP_160618282.1, 149 aa)
- TktA, Transketolase (COG0021; EC 2.2.1.1): DM15PD_RS07590 (WP_236646596.1, 669 aa)
- TalB, Transaldolase (COG0176; EC 2.2.1.2): DM15PD_RS07595 (WP_160618336.1, 950 aa)
Not found in this genome: Gnd (COG0362)
